Phylloquinone biosynthesis in Adiantum capillus-veneris
Subsystem of Model Exported from COBRA Toolbox (emilpaulitz/PCM), a genome-scale metabolic model of Adiantum capillus-veneris. It holds 11 reactions.

1. (1R,6R)-6-hydroxy-2-succinylcyclohexa-2,4-diene-1-carboxylate hydrolyase (2-succinylbenzoate-forming) (R04031), EC 4.2.1.113
   (1R,6R)-6-Hydroxy-2-succinylcyclohexa-2,4-diene-1-carboxylate -> H2O, water + 2-Succinylbenzoate  (chloroplast)
   Note: Imported from aragem model, gpr from Uniprot

2. 1,4-dihydroxy-2-naphthoyl-CoA hydrolase (R07262), EC 3.1.2.28
   H2O, water + 1,4-Dihydroxy-2-naphthoyl-CoA <-> CoA + 4 H+, proton + 1,4-Dihydroxy-2-naphthoate  (chloroplast)
   Genes: unknown gene

3. 2-succinyl-5-enolpyruvyl-6-hydroxy-3-cyclohexene-1-carboxylate synthase (R08165), EC 2.2.1.9
   alpha-Ketoglutarate, 2-Oxoglutarate + 2 H+, proton + Isochorismate -> CO2, carbon dioxide + 2-Succinyl-5-enolpyruvyl-6-hydroxy-3-cyclohexene-1-carboxylate  (chloroplast)
   Note: Imported from aragem model, gpr from Uniprot

4. 2-succinyl-6-hydroxy-2,4-cyclohexadiene-1-carboxylate synthase (R08166), EC 4.2.99.20
   2-Succinyl-5-enolpyruvyl-6-hydroxy-3-cyclohexene-1-carboxylate -> Pyruvate + H+, proton + (1R,6R)-6-Hydroxy-2-succinylcyclohexa-2,4-diene-1-carboxylate  (chloroplast)
   Note: Imported from aragem model, gpr from Uniprot

5. O-succinylbenzoate:CoA ligase (AMP-forming) (R04030), EC 6.2.1.26
   Adenosine 5-triphosphate + CoA + 3 H+, proton + 2-Succinylbenzoate -> Diphosphate, Pyrophosphate + Adenosine 5-monophosphate + 2-Succinylbenzoyl-CoA  (chloroplast)
   Note: Imported from aragem model, gpr from Uniprot

6. 4-(2-carboxyphenyl)-4-oxobutanoyl-CoA dehydratase (cyclizing) (R07263), EC 4.1.3.36
   2-Succinylbenzoyl-CoA -> H2O, water + 1,4-Dihydroxy-2-naphthoyl-CoA  (chloroplast)
   Note: Evidence and GPR from Uniprot or BRENDA

7. dithiothreitol reductase; mechanism unknown; required forphylloquinone biosynthesis (red_dThThr_h)
   NADPH + H+, proton + Oxidized dithiothreitol -> NADP+ + Dithiothreitol  (chloroplast)

8. phylloquinone:oxidized-dithiothreitol oxidoreductase (R03511), EC 1.17.4.4
   Vitamin K1 epoxide + Dithiothreitol -> H2O, water + Phylloquinone + Oxidized dithiothreitol  (chloroplast)
   Genes: unknown gene

9. peptidyl-glutamate 4-carboxylase (2-methyl-3-phytyl-1,4-naphthoquinone-epoxidizing) (R05144), EC 4.1.1.90
   O2, oxygen + CO2, carbon dioxide + Phylloquinol + Gla protein precursor -> H2O, water + Vitamin K1 epoxide + Gla protein  (chloroplast)
   Genes: unknown gene

10. recycling of Gla protein precursor; mechanism unknown; required for phylloquinone biosynthesis (glaProt_h)
   Gla protein -> CO2, carbon dioxide + Gla protein precursor  (chloroplast)

11. R12254
   1,4-Dihydroxy-2-naphthoate <-> 2-Carboxy-1,4-naphthoquinone  (chloroplast)
   Genes: unknown gene